Organism: Chamaesiphon polymorphus CCALA 037. Proteins placed by automatic annotation (unreviewed entries).

Sub-pathway: D-glyceraldehyde 3-phosphate and acetaldehyde from 2-deoxy-alpha-D-ribose 1-phosphate
Step 2 of 2: deoxyribose-phosphate aldolase (EC 4.1.2.4). Genes: deoC (C7B77_11995, A0A2T1GFQ9)
  2-deoxy-D-ribose 5-phosphate = D-glyceraldehyde 3-phosphate + acetaldehyde [RHEA:12821]

Pathway: 2-deoxy-D-ribose 1-phosphate degradation (carbohydrate degradation) in Chamaesiphon polymorphus CCALA 037.
